# RNA processing > organelle machinery > RNA modification

Organism: Medicago truncatula
Source: MapMan bin assignment (PLAZA 5.0)

RNA processing > organelle machinery > RNA modification > tRNA modification (2):
- Medtr4g065023
- Medtr3g073790

RNA processing > organelle machinery > RNA modification > rRNA methylation (1):
Medtr1g010070

RNA processing > organelle machinery > RNA modification > C-to-U RNA editing (91):
- Medtr6g091880
- Medtr1g038860
- Medtr4g031160
- Medtr3g098230
- Medtr1g059810
- Medtr4g086270
- Medtr6g033275
- Medtr1g084570
- Medtr4g086490
- Medtr8g105210
- Medtr2g007030
- Medtr2g006210
- Medtr4g113830
- Medtr7g023780
- Medtr7g013730
- Medtr3g109380
- Medtr4g011570
- Medtr7g017700
- Medtr7g070420
- Medtr5g006570
- Medtr1g037590
- Medtr6g034150
- Medtr7g005870
- Medtr3g096420
- Medtr7g089770
- Medtr1g073300
- Medtr6g022140
- Medtr1g103660
- Medtr3g091780
- Medtr3g084440
- Medtr5g098860
- Medtr3g077200
- Medtr3g025880
- Medtr8g066670
- Medtr4g011730
- Medtr1g032260
- Medtr4g007160
- Medtr3g011940
- Medtr1g052100
- Medtr1g092860
- Medtr2g087120
- Medtr1g071240
- Medtr6g069400
- Medtr5g071190
- Medtr4g095065
- Medtr5g042450
- Medtr5g020650
- Medtr4g083630
- Medtr1g040705
- Medtr7g113360
- Medtr4g081510
- Medtr2g006240
- Medtr7g013740
- Medtr4g120340
- Medtr4g094402
- Medtr1g050750
- Medtr4g119420
- Medtr6g092220
- Medtr3g014000
- Medtr7g417770
- Medtr5g024360
- Medtr2g021850
- Medtr1g075460
- Medtr4g094502
- Medtr1g114220
- Medtr8g035960
- Medtr8g086560
- Medtr5g040920
- Medtr5g044260
- Medtr1g041745
- Medtr7g053240
- Medtr3g011950
- Medtr7g087047
- Medtr5g088310
- Medtr7g016960
- Medtr3g408390
- Medtr2g021710
- Medtr1g009840
- Medtr2g022040
- Medtr2g078090
- Medtr4g024860
- Medtr2g011000
- Medtr4g113240
- Medtr6g043040
- Medtr4g032895
- Medtr4g130500
- Medtr6g092170
- Medtr7g092100
- Medtr3g084040
- Medtr4g109540
- Medtr4g081520

RNA processing > organelle machinery > RNA modification > A-to-I RNA editing (1):
- Medtr4g012000

Identifier: 16.11.3
Parent bin: RNA processing > organelle machinery
Child terms with annotated genes: RNA processing > organelle machinery > RNA modification > tRNA modification (2); RNA processing > organelle machinery > RNA modification > rRNA methylation (1); RNA processing > organelle machinery > RNA modification > C-to-U RNA editing (91); RNA processing > organelle machinery > RNA modification > A-to-I RNA editing (1)
